Organism: Dioscorea dumetorum
Source: MapMan bin assignment (PLAZA 5.0)

Genes assigned to this bin (4):
DDU423G0043 DDU444G0018 DDU444G0141 DDU423G0040

MapMan bin: Protein biosynthesis > ribosome biogenesis > large ribosomal subunit (LSU) > LSU processome > pre-60S ribosomal subunit nuclear assembly > ARPF2-ARRS1 assembly complex > component ARPF2
Identifier: 17.1.2.2.1.11.1
Parent bin: Protein biosynthesis > ribosome biogenesis > large ribosomal subunit (LSU) > LSU processome > pre-60S ribosomal subunit nuclear assembly > ARPF2-ARRS1 assembly complex
